Protein lipoylation via exogenous pathway in Porphyromonas somerae

Class: Protein modification. Proteins placed by automatic annotation (unreviewed entries).

Other members. Genes: HMPREF3185_00692 (A0A134BAT7)
